Heme A biosynthesis in Psychrobacillus glaciei

Class: Porphyrin-containing compound metabolism. Proteins placed by automatic annotation (unreviewed entries).

Sub-pathway: heme A from heme O
Step 1 of 1: heme a synthase (EC 1.17.99.9). Genes: ctaA (PB01_05620, A0A5J6SKA2)
  Fe(II)-heme o + 2 A + H2O = Fe(II)-heme a + 2 AH2 [RHEA:63388]
